# Chromatin organisation > nucleosome remodeling > SWI/SNF chromatin remodeling complexes > plant-specific components > component DSSP-related

Organism: Physcomitrium patens
Source: MapMan bin assignment (PLAZA 5.0)

Genes assigned to this bin (2):
- LOC112292059 (uncharacterized LOC112292059)
- Pp3c9_21970

Identifier: 12.4.1.3.3
Parent bin: Chromatin organisation > nucleosome remodeling > SWI/SNF chromatin remodeling complexes > plant-specific components
